Flp/Tad pili in Micromonospora aurantiaca ATCC 27029

Genome GCF_000145235.1 (Actinomycetota); 4 of 12 orthologous groups present.

- CpaE, Flp/Tad pilus assembly ATPase CpaE/TadZ, contains N-terminal REC/TadZ_N domain (COG4963): MICAU_RS01320 (WP_013283466.1, 277 aa), MICAU_RS30310 (WP_013289170.1, 244 aa)
- CpaF, Flp/Tad pilus assembly ATPase CpaF/TadA (COG4962): MICAU_RS01315 (WP_013283465.1, 513 aa), MICAU_RS02180 (WP_013283640.1, 403 aa), MICAU_RS30315 (WP_013289171.1, 436 aa)
- TadB, Flp/Tad pilus assembly platform protein TadB (COG4965): MICAU_RS01310 (WP_013283464.1, 299 aa), MICAU_RS30320 (WP_013289172.1, 282 aa), MICAU_RS30325 (WP_013289173.1, 290 aa)
- TadC, Flp/Tad pilus assembly platform protein TadC (COG2064): MICAU_RS01305 (WP_041784387.1, 286 aa), MICAU_RS02190 (WP_013283642.1, 242 aa)
Not found in this genome: CpaA (COG4960), CpaB (COG3745), CpaC (COG4964), Flp (COG3847), RcpB (COG6008), TadD (COG5010), TadE (COG4961), TadF (COG6007)
